Organism: Salvia bowleyana
Source: MapMan bin assignment (PLAZA 5.0)

Genes assigned to this bin (8):
SalBow2G3073, SalBow6G3087, SalBow6G4197, SalBow6G4252, SalBow6G4498, SalBow7G1613, SalBow7G1864, SalBow7G4205

MapMan bin: Protein modification > phosphorylation > protein serine/threonine phosphatase superfamily > PPM/PP2C Mn/Mg-dependent phosphatase families > clade F phosphatase
Identifier: 18.4.25.2.6
Parent bin: Protein modification > phosphorylation > protein serine/threonine phosphatase superfamily > PPM/PP2C Mn/Mg-dependent phosphatase families
